2-aminoadipic 2-oxoadipic aciduria pathway
Pan paniscus, Rat Genome Database Pathway Ontology annotations

An inherited condition resulting from alterations in lysine metabolism. Mutations in the DHTKD1 gene, encoding an enzyme involved in the lysine degradation pathway, have been associated with the condition.

Identifier: PW:0002204
Synonyms: 2-aminoadipic 2-oxoadipic aciduria disease pathway
Parent terms: is a inborn error of amino acid metabolism pathway
Evidence codes: ISO sequence orthology

Genes annotated directly: ISO from SMPDB (13):
AADAT, AASS, ACAT1, ALDH7A1, DHTKD1, DLD, DLST, ECHS1, GCDH, HADH, PIPOX, SLC25A2, SLC7A2
